EMBL GEMs Viridibacillus arvi DSM 16317: Murein Recycling
Organism: Viridibacillus arvi DSM 16317
17 reactions and 8 genes.
The model file names no subsystems; reactions are grouped by the subsystem or pathway that their identifiers have in BiGG, VMH, KEGG or MetaCyc, so a group may be only a fragment of its pathway.

reaction | equation | compartment | EC | gene rule | PMID
ALAALAD: D-alanine-D-alanine dipeptidase | D-Alanyl-D-alanine + H2O -> 2 D-Alanine | cytosol | 3.4.13.22 | WP_053415868.1 | -
LALGP: L-alanyl-gamma-L-glutamate peptidase | L-alanine-L-glutamate + H2O -> L-Alanine + L-Glutamate | cytosol | 3.4.13.18 | AMD00_RS03450 | -
MDDEP3pp: Murein D,D-endopeptidase (murein5px4p) (periplasm) | H2O + Two disacharide linked murein units, pentapeptide crosslinked tetrapeptide (A2pm->D-ala) (middle of chain) -> Two linked disacharide pentapeptide and tetrapeptide murein units (uncrosslinked, middle of chain) | periplasm | - | dacB | -
MDDEP4pp: Murein D,D-endopeptidase (murein4px4px4p) (periplasm) | H2O + Three disacharide linked murein units (tetrapeptide crosslinked tetrapeptide (A2pm->D-ala) & tetrapeptide corsslinked tetrapeptide (A2pm->D-ala)) (middle of chain) -> Three disacharide linked murein units (tetrapeptide crosslinked tetrapeptide (A2pm->D-ala), one uncrosslinked tetrapaptide) (middle of chain) | periplasm | - | dacB | -
MLTGY4pp: Murein lytic transglycosylase (murein4px4p4p) (periplasm) | Three disacharide linked murein units (tetrapeptide crosslinked tetrapeptide (A2pm->D-ala), one uncrosslinked tetrapaptide) (middle of chain) -> N-Acetyl-D-glucosamine(anhydrous)N-Acetylmuramyl-tetrapeptide + Two disacharide linked murein units, tetrapeptide corsslinked tetrapeptide (A2pm->D-ala) (middle of chain) | periplasm | - | AMD00_RS14485 | -
AGM4PApp: N-Acetyl-D-glucosamine(anhydrous)N-Acetylmuramyl-tetrapeptide amidase (periplasm) | N-Acetyl-D-glucosamine(anhydrous)N-Acetylmuramyl-tetrapeptide + H2O -> L-alanine-D-glutamate-meso-2,6-diaminoheptanedioate-D-alanine + N-Acetyl-D-glucosamine(anhydrous)N-Acetylmuramic acid | periplasm | - | AMD00_RS15505 | -
AGMt2pp: GlcNAc-anhMurNAc transport in via proton symport (periplasm) | N-Acetyl-D-glucosamine(anhydrous)N-Acetylmuramic acid [periplasm] + H+ [periplasm] -> N-Acetyl-D-glucosamine(anhydrous)N-Acetylmuramic acid [cytosol] + H+ [cytosol] | several | - | - | -
AGMH: N-Acetyl-D-glucosamine(anhydrous)N-Acetylmuramyl beta -1,4-N-acetylglucosaminidase | N-Acetyl-D-glucosamine(anhydrous)N-Acetylmuramic acid + H2O -> N-Acetyl-D-glucosamine + 1,6-anhydrous-N-Acetylmuramate | cytosol | - | - | -
ACGAMK: N-acetylglucosamine kinase | N-Acetyl-D-glucosamine + ATP -> N-Acetyl-D-glucosamine 6-phosphate + ADP + H+ | cytosol | 2.7.1.59 | - | -
ANHMK: 1,6-anhydrous-N-Acetylmuramate kinase | 1,6-anhydrous-N-Acetylmuramate + ATP + H2O -> N-acetylmuramate 6-phosphate + ADP + H+ | cytosol | - | - | -
MDDEP1pp: Murein D,D-endopeptidase (murein4px4p) (periplasm) | H2O + Two disacharide linked murein units, tetrapeptide corsslinked tetrapeptide (A2pm->D-ala) (middle of chain) -> Two linked disacharide tetrapeptide murein units (uncrosslinked, middle of chain) | periplasm | - | dacB | -
MLTGY1pp: Murein lytic transglycosylase (murein4p4p) (periplasm) | Two linked disacharide tetrapeptide murein units (uncrosslinked, middle of chain) -> 2 N-Acetyl-D-glucosamine(anhydrous)N-Acetylmuramyl-tetrapeptide | periplasm | - | AMD00_RS14485 | -
MLDEP1pp: Murein L,D-endopeptidase (murein3px3p) (periplasm) | H2O + Two disacharide linked murein units, tripeptide crosslinked tripeptide (A2pm->A2pm) (middle of chain) -> Two linked disacharide tripeptide murein units (uncrosslinked, middle of chain) | periplasm | - | sppA or AMD00_RS12765 or AMD00_RS18025 | -
MLTGY3pp: Murein lytic transglycosylase (murein3p3p) (periplasm) | Two linked disacharide tripeptide murein units (uncrosslinked, middle of chain) -> 2 N-Acetyl-D-glucosamine(anhydrous)N-Acetylmuramyl-tripeptide | periplasm | - | AMD00_RS14485 | -
AGM3PApp: N-Acetyl-D-glucosamine(anhydrous)N-Acetylmuramyl-tripeptide amidase (periplasm) | N-Acetyl-D-glucosamine(anhydrous)N-Acetylmuramyl-tripeptide + H2O -> L-alanine-D-glutamate-meso-2,6-diaminoheptanedioate + N-Acetyl-D-glucosamine(anhydrous)N-Acetylmuramic acid | periplasm | - | AMD00_RS15505 | -
MLDEP2pp: Murein L,D-endopeptidase (murein5px3p) (periplasm) | H2O + Two disacharide linked murein units, pentapeptide corsslinked tripeptide (A2pm->A2pm) (middle of chain) -> Two linked disacharide pentapeptide and tripeptide murein units (uncrosslinked, middle of chain) | periplasm | - | sppA or AMD00_RS12765 or AMD00_RS18025 | -
MLTGY2pp: Murein lytic transglycosylase (murein4p3p) (periplasm) | Two linked disacharide tetrapeptide and tripeptide murein units (uncrosslinked, middle of chain) -> N-Acetyl-D-glucosamine(anhydrous)N-Acetylmuramyl-tripeptide + N-Acetyl-D-glucosamine(anhydrous)N-Acetylmuramyl-tetrapeptide | periplasm | - | AMD00_RS14485 | -

Genes: AMD00_RS15505, WP_053415868.1, AMD00_RS03450, dacB, sppA, AMD00_RS12765, AMD00_RS18025, AMD00_RS14485